Isoprenoid biosynthesis in Mergibacter septicus 27517-4-I1

Genome GCF_003265225.1 (Gammaproteobacteria); 9 of 18 orthologous groups present.

- GlpA, Glycerol-3-phosphate dehydrogenase (COG0578; EC 1.1.5.3): CEP47_RS08120 (WP_261920117.1, 557 aa)
  a quinone + sn-glycerol 3-phosphate = dihydroxyacetone phosphate + a quinol
- GpsA, Glycerol-3-phosphate dehydrogenase (COG0240; EC 1.1.1.94): CEP47_RS01190 (WP_261921017.1, 334 aa)
  (1) sn-glycerol 3-phosphate + NAD(+) = dihydroxyacetone phosphate + NADH + H(+). (2) sn-glycerol 3-phosphate + NADP(+) = dihydroxyacetone phosphate + NADPH + H(+)
- Dxr, 1-deoxy-D-xylulose 5-phosphate reductoisomerase (COG0743; EC 1.1.1.267): CEP47_RS06540 (WP_261920383.1, 397 aa)
  2-C-methyl-D-erythritol 4-phosphate + NADP(+) = 1-deoxy-D-xylulose 5-phosphate + NADPH + H(+)
- IspA, Geranylgeranyl pyrophosphate synthase (COG0142; EC 2.5.1.10): CEP47_RS03520 (WP_261920932.1, 295 aa), CEP47_RS06790 (WP_261920337.1, 323 aa)
  isopentenyl diphosphate + (2E)-geranyl diphosphate = (2E,6E)-farnesyl diphosphate + diphosphate
- IspD, 2-C-methyl-D-erythritol 4-phosphate cytidylyltransferase (COG1211; EC 2.7.7.60): CEP47_RS01140 (WP_261919803.1, 242 aa)
  2-C-methyl-D-erythritol 4-phosphate + CTP + H(+) = 4-CDP-2-C-methyl-D-erythritol + diphosphate
- IspE, 4-diphosphocytidyl-2-C-methyl-D-erythritol 2-phosphate synthase (COG1947; EC 2.7.1.148): CEP47_RS07210 (WP_261920271.1, 294 aa)
  4-CDP-2-C-methyl-D-erythritol + ATP = 4-CDP-2-C-methyl-D-erythritol 2-phosphate + ADP + H(+)
- IspF, 2-C-methyl-D-erythritol 2,4-cyclodiphosphate synthase (COG0245; EC 4.6.1.12): CEP47_RS01135 (WP_261919804.1, 161 aa)
  4-CDP-2-C-methyl-D-erythritol 2-phosphate = 2-C-methyl-D-erythritol 2,4-cyclic diphosphate + CMP
- IspG, 4-hydroxy-3-methylbut-2-enyl diphosphate synthase IspG/GcpE (COG0821; EC 1.17.7.1;EC 1.17.7.3): CEP47_RS08540 (WP_261920043.1, 371 aa)
  (2E)-4-hydroxy-3-methylbut-2-enyl diphosphate + 2 oxidized [2Fe-2S]-[ferredoxin] + H2O = 2-C-methyl-D-erythritol 2,4-cyclic diphosphate + 2 reduced [2Fe-2S]-[ferredoxin] + H(+); (2E)-4-hydroxy-3-methylbut-2-enyl diphosphate + oxidized [flavodoxin] + H2O + 2 H(+) = 2-C-methyl-D-erythritol 2,4-cyclic diphosphate + reduced [flavodoxin]
- IspH, 4-Hydroxy-3-methylbut-2-enyl diphosphate reductase IspH (COG0761; EC 1.17.7.4): CEP47_RS05630 (WP_261920548.1, 312 aa)
  (1) isopentenyl diphosphate + 2 oxidized [2Fe-2S]-[ferredoxin] + H2O = (2E)-4-hydroxy-3-methylbut-2-enyl diphosphate + 2 reduced [2Fe-2S]-[ferredoxin] + 2 H(+). (2) dimethylallyl diphosphate + 2 oxidized [2Fe-2S]-[ferredoxin] + H2O = (2E)-4-hydroxy-3-methylbut-2-enyl diphosphate + 2 reduced [2Fe-2S]-[ferredoxin] + 2 H(+)
Not found in this genome: DAK1 (COG2376), GldA (COG0371), PksG (COG3425), HMG1 (COG1257), ERG12 (COG1577), ERG8 (COG3890), MVD1 (COG3407), Idi (COG1443), LldD (COG1304)
